Organism: Marchantia polymorpha
Source: MapMan bin assignment (PLAZA 5.0)

Genes assigned to this bin (1):
- Mapoly0065s0028

MapMan bin: Protein biosynthesis > organelle machinery > plastidial ribosome > small ribosomal subunit proteome > component psRPS15
Identifier: 17.7.2.2.15
Parent bin: Protein biosynthesis > organelle machinery > plastidial ribosome > small ribosomal subunit proteome
